Organism: Pestalotiopsis fici W106-1. Proteins placed by automatic annotation (unreviewed entries).

Sub-pathway: 4-aminobenzoate from chorismate
Step 1 of 2: aminodeoxychorismate synthase (EC 2.6.1.85). Genes: PFICI_08348 (W3X492)
  chorismate + L-glutamine = 4-amino-4-deoxychorismate + L-glutamate [RHEA:11672]

Sub-pathway: 7,8-dihydrofolate from 2-amino-4-hydroxy-6-hydroxymethyl-7,8-dihydropteridine diphosphate and 4-aminobenzoate
Step 1 of 2: dihydropteroate synthase (EC 2.5.1.15); 2-amino-4-hydroxy-6-hydroxymethyldihydropteridine diphosphokinase (EC 2.7.6.3); dihydroneopterin aldolase (EC 4.1.2.25). Genes: PFICI_05162 (W3XDN4)
  (7,8-dihydropterin-6-yl)methyl diphosphate + 4-aminobenzoate = 7,8-dihydropteroate + diphosphate [RHEA:19949]
  6-hydroxymethyl-7,8-dihydropterin + ATP = (7,8-dihydropterin-6-yl)methyl diphosphate + AMP + H(+) [RHEA:11412]
  7,8-dihydroneopterin = 6-hydroxymethyl-7,8-dihydropterin + glycolaldehyde [RHEA:10540]

Not placed at a step:
Other members. Genes: PFICI_08133 (W3X3L8)

Pathway: tetrahydrofolate biosynthesis (cofactor biosynthesis) in Pestalotiopsis fici W106-1.
